Menaquinone biosynthesis in Candidatus Nitrososphaera gargensis Ga9.2

Genome GCF_000303155.1 (Nitrososphaerota); 3 of 12 orthologous groups present.

- MenH, 2-succinyl-6-hydroxy-2,4-cyclohexadiene-1-carboxylate synthase (COG0596; EC 4.2.99.20): NGAR_RS06660 (WP_228369315.1, 270 aa), NGAR_RS14540 (WP_015020541.1, 277 aa), NGAR_RS15390 (WP_187147558.1, 287 aa), NGAR_RS16455 (WP_015020953.1, 262 aa)
- MenA, 1,4-dihydroxy-2-naphthoate polyprenyltransferase (COG1575; EC 2.5.1.74): NGAR_RS07495 (WP_015019077.1, 292 aa)
- MqnD, 1,4-dihydroxy-6-naphtoate synthase (COG2107; EC 4.1.-.-): NGAR_RS12735 (WP_015020167.1, 279 aa)
Not found in this genome: MenF (COG1169), MenD (COG1165), MenC (COG1441), MenE/FadK (COG0318), MenB (COG0447), FadM (COG0824), MqnA (COG1427), Add (COG1816), MtnN (COG0775)
